Path2Models BMID000000141615: D-Glutamine and D-glutamate metabolism
Organism: Treponema paraluiscuniculi (strain Cuniculi A)
6 reactions and 8 genes.
The model assigns no subsystems; reactions are grouped by the KEGG pathway of their KEGG reaction, so a group may be only a fragment of its pathway. Arrows are two-way because the pipeline did not curate directions.

- H(+) + ADP + phosphate + UDP-N-acetylmuramoyl-L-alanyl-D-glutamate(4-) ⇌ UDP-N-acetylmuramoyl-L-alaninate(3-) + ATP + D-glutamate in the intracellular. UDP-N-acetylmuramoyl-L-alanine:D-glutamate ligase(ADP-forming) (EC 6.3.2.9), encoded by TPCCA_0903 or MetaCyc_GJC6_923_MONOMER. KEGG R02783.
- L-glutamate ⇌ D-glutamate in the intracellular. glutamate racemase (EC 5.1.1.3), encoded by TPCCA_0406 or MetaCyc_GJC6_421_MONOMER. KEGG R00260.
- H(+) + UDP-N-acetylmuramoyl-L-alaninate(3-) + ADP + phosphate ⇌ ATP + L-alanine zwitterion + UDP-N-acetyl-alpha-D-muramate in the intracellular. UDP-N-acetylmuramate:L-alanine ligase (ADP-forming) (EC 6.3.2.8), encoded by TPCCA_0341 or MetaCyc_GJC6_353_MONOMER. KEGG R03193.
- H2O + L-glutamine zwitterion ⇌ NH4(+) + L-glutamate in the intracellular. L-Glutamine amidohydrolase (EC 1.4.1.13, 1.4.7.1, 3.5.1.2, 3.5.1.38, 4.3.3.6, 6.3.5.4, 6.3.5.5), encoded by MetaCyc_GJC6_758_MONOMER. KEGG R00256.
- H2O + NAD(+) + L-glutamate ⇌ H(+) + NADH(2-) + NH4(+) + 2-oxoglutarate in the intracellular. L-glutamate:NAD+ oxidoreductase (deaminating) (EC 1.4.1.2, 1.4.1.3, 1.4.1.4), encoded by TPCCA_0735. KEGG R00243.
- H2O + NADP(+) + L-glutamate ⇌ H(+) + NH4(+) + 2-oxoglutarate + NADPH in the intracellular. L-Glutamate:NADP+ oxidoreductase (deaminating) (EC 1.4.1.13, 1.4.1.2, 1.4.1.3, 1.4.1.4), encoded by TPCCA_0735 or MetaCyc_GJC6_758_MONOMER. KEGG R00248.